MapMan bin: Chromatin organisation > post-translational histone modification > histone arginine methylation > TDRD3-TOP3B methyl-arginine reader complex
Species: Zostera marina
Database: MapMan bin assignment (PLAZA 5.0)
Identifier: 12.3.4.3
Parent bin: Chromatin organisation > post-translational histone modification > histone arginine methylation
Child terms with annotated genes: Chromatin organisation > post-translational histone modification > histone arginine methylation > TDRD3-TOP3B methyl-arginine reader complex > reader component TDRD3 (1); Chromatin organisation > post-translational histone modification > histone arginine methylation > TDRD3-TOP3B methyl-arginine reader complex > topoisomerase component TOP3b (1)

Chromatin organisation > post-translational histone modification > histone arginine methylation > TDRD3-TOP3B methyl-arginine reader complex > reader component TDRD3 (1):
Zosma01g05990

Chromatin organisation > post-translational histone modification > histone arginine methylation > TDRD3-TOP3B methyl-arginine reader complex > topoisomerase component TOP3b (1):
- Zosma04g02600
